UMP biosynthesis via salvage pathway in Cohnella herbarum

Class: Pyrimidine metabolism. Proteins placed by automatic annotation (unreviewed entries).

Sub-pathway: UMP from uracil
Step 1 of 1: uracil phosphoribosyltransferase (EC 2.4.2.9). Genes: upp (HH215_20460, A0A7Z2ZNR8)
  UMP + diphosphate = 5-phospho-alpha-D-ribose 1-diphosphate + uracil [RHEA:13017]

Sub-pathway: UMP from uridine
Step 1 of 1: uridine/cytidine kinase (EC 2.7.1.48). Genes: udk (HH215_26945, A0A7Z2VP06)
  cytidine + ATP = CMP + ADP + H(+) [RHEA:24674]
  uridine + ATP = UMP + ADP + H(+) [RHEA:16825]
